Caprolactam degradation - Sphingobium sp. TKS
KEGG pathway spht00930
Organism: Sphingobium sp. TKS (Prokaryotes > Bacteria > Alphaproteobacteria > Sphingobium)
The steps and any description are KEGG's general ones. This genome's genes are matched to them by orthology.
Class: Metabolism > Xenobiotics biodegradation and metabolism

## Reactions
- epsilon-Caprolactone => 6-Hydroxyhexanoic acid. epsilon-Caprolactone + H2O <=> 6-Hydroxyhexanoic acid (R03751, EC 3.1.1.17). Catalysed by gluconolactonase: K426_12200, K426_24299, K426_28290.
- Adipyl-CoA => 5-Carboxy-2-pentenoyl-CoA. Adipyl-CoA + FAD <=> 5-Carboxy-2-pentenoyl-CoA + FADH2 (R06943, EC 1.3.99.-). Catalysed by acyl-CoA dehydrogenase: K426_13810.
- 5-Carboxy-2-pentenoyl-CoA => (3S)-3-Hydroxyadipyl-CoA. 5-Carboxy-2-pentenoyl-CoA + H2O <=> (3S)-3-Hydroxyadipyl-CoA (R06942, EC 4.2.1.17). Catalysed by enoyl-CoA hydratase: K426_14135; 3-hydroxyacyl-CoA dehydrogenase / enoyl-CoA hydratase / 3-hydroxybutyryl-CoA epimerase: K426_14165, K426_23904.
- (3S)-3-Hydroxyadipyl-CoA => 3-Oxoadipyl-CoA. (3S)-3-Hydroxyadipyl-CoA + NAD+ <=> 3-Oxoadipyl-CoA + NADH + H+ (R06941, EC 1.1.1.35). Catalysed by 3-hydroxyacyl-CoA dehydrogenase / enoyl-CoA hydratase / 3-hydroxybutyryl-CoA epimerase: K426_14165, K426_23904.
